MapMan bin: Solute transport > channels > calcium-dependent anion channel (Ca-ClC)
Species: Arabidopsis thaliana
Database: MapMan bin assignment (PLAZA 5.0)
Identifier: 24.3.14
Parent bin: Solute transport > channels

Genes assigned to this bin (1):
- AT1G73020 (anoctamin-like protein)
